Pathway: Glycolysis / Gluconeogenesis - Lycium barbarum (goji berry)
KEGG pathway lbb00010
Organism: Lycium barbarum (goji berry) (Eukaryotes > Plants > Eudicots > Nightshade family)
Derived from the reference map by orthology, which does not show that the pathway is active here.
Class: Metabolism > Carbohydrate metabolism

Glycolysis is the process of converting glucose into pyruvate and generating small amounts of ATP (energy) and NADH (reducing power). It is a central pathway that produces important precursor metabolites: six-carbon compounds of glucose-6P and fructose-6P and three-carbon compounds of glycerone-P, glyceraldehyde-3P, glycerate-3P, phosphoenolpyruvate, and pyruvate. Acetyl-CoA, another important precursor metabolite, is produced by oxidative decarboxylation of pyruvate. When the enzyme genes of this pathway are examined in completely sequenced genomes, the reaction steps of three-carbon compounds from glycerone-P to pyruvate form a conserved core module, which is found in almost all organisms and which sometimes contains operon structures in bacterial genomes. Gluconeogenesis is a synthesis pathway of glucose from noncarbohydrate precursors. It is essentially a reversal of glycolysis with minor variations of alternative paths.

Glycolysis (Embden-Meyerhof pathway), glucose => pyruvate (module M00001, complete in this genome)
(1) alpha-D-Glucose => alpha-D-Glucose 6-phosphate. ATP + alpha-D-Glucose <=> ADP + alpha-D-Glucose 6-phosphate (R01786, EC 2.7.1.1). Catalysed by hexokinase: 132645846, 132633420, 132636835, 132625112, 132643620, 132628114.
(2) alpha-D-Glucose 6-phosphate <=> D-Fructose 6-phosphate (R13199, EC 5.3.1.9). Catalysed by glucose-6-phosphate isomerase: 132618765, 132627608.
(3) D-Fructose 6-phosphate => D-Fructose 1,6-bisphosphate. ATP + D-Fructose 6-phosphate <=> ADP + D-Fructose 1,6-bisphosphate (R00756, EC 2.7.1.11). Catalysed by 6-phosphofructokinase 1: 132614201, 132631671, 132614787, 132616814, 132635850, 132604218.
(4) D-Fructose 1,6-bisphosphate <=> Glycerone phosphate + D-Glyceraldehyde 3-phosphate (R01068, EC 4.1.2.13). Catalysed by fructose-bisphosphate aldolase, class I: 132629888, 132599231, 132616658, 132622210, 132623810, 132641676, 132607170.
(5) Glycerone phosphate <=> D-Glyceraldehyde 3-phosphate. D-Glyceraldehyde 3-phosphate <=> Glycerone phosphate (R01015, EC 5.3.1.1). Catalysed by triosephosphate isomerase (TIM): 132614384, 132599285, 132605872, 132606616.
(6) D-Glyceraldehyde 3-phosphate <=> 3-Phospho-D-glyceroyl phosphate. D-Glyceraldehyde 3-phosphate + Orthophosphate + NAD+ <=> 3-Phospho-D-glyceroyl phosphate + NADH + H+ (R01061, EC 1.2.1.12). Catalysed by glyceraldehyde 3-phosphate dehydrogenase (phosphorylating): 132632493, 132601832, 132641234, 132641383, 132627418.
(7) 3-Phospho-D-glyceroyl phosphate <=> 3-Phospho-D-glycerate. ATP + 3-Phospho-D-glycerate <=> ADP + 3-Phospho-D-glyceroyl phosphate (R01512, EC 2.7.2.3). Catalysed by phosphoglycerate kinase: 132630015, 132616595, 132616742, 132634036.
(8) 3-Phospho-D-glycerate <=> 2-Phospho-D-glycerate. 2-Phospho-D-glycerate <=> 3-Phospho-D-glycerate (R01518, EC 5.4.2.11, 5.4.2.12). Catalysed by 2,3-bisphosphoglycerate-dependent phosphoglycerate mutase: 132615331, 132627462; 2,3-bisphosphoglycerate-independent phosphoglycerate mutase: 132620330; 2,3-bisphosphoglycerate-dependent phosphoglycerate mutase: 132623384.
(9) 2-Phospho-D-glycerate <=> Phosphoenolpyruvate. 2-Phospho-D-glycerate <=> Phosphoenolpyruvate + H2O (R00658, EC 4.2.1.11). Catalysed by enolase 1/2/3: 132629914, 132632804, 132605996, 132607160.
(10) Phosphoenolpyruvate => Pyruvate. ATP + Pyruvate <=> ADP + Phosphoenolpyruvate (R00200, EC 2.7.1.40). Catalysed by pyruvate kinase: 132610726, 132629927, 132614070, 132632006, 132598913, 132635259, 132621073, 132639591, 132607154, 132626504.

Gluconeogenesis, oxaloacetate => fructose-6P (module M00003, complete in this genome)
(1) Oxaloacetate => Phosphoenolpyruvate. ATP + Oxaloacetate <=> ADP + Phosphoenolpyruvate + CO2 (R00341, EC 4.1.1.49). Catalysed by phosphoenolpyruvate carboxykinase (ATP): 132602517, 132627678.
(2) Phosphoenolpyruvate <=> 2-Phospho-D-glycerate. Reaction R00658 (132629914, 132632804, 132605996, 132607160), as in step 9 of module M00001.
(3) 2-Phospho-D-glycerate <=> 3-Phospho-D-glycerate. Reaction R01518 (132615331, 132627462, 132620330, 132623384), as in step 8 of module M00001.
(4) 3-Phospho-D-glycerate <=> 3-Phospho-D-glyceroyl phosphate. Reaction R01512 (132630015, 132616595, 132616742, 132634036), as in step 7 of module M00001.
(5) 3-Phospho-D-glyceroyl phosphate <=> D-Glyceraldehyde 3-phosphate. Reaction R01061 (132632493, 132601832, 132641234, 132641383, 132627418), as in step 6 of module M00001.
(6) D-Glyceraldehyde 3-phosphate <=> Glycerone phosphate. Reaction R01015 (132614384, 132599285, 132605872, 132606616), as in step 5 of module M00001.
(7) Glycerone phosphate + D-Glyceraldehyde 3-phosphate <=> D-Fructose 1,6-bisphosphate. Reaction R01068 (132629888, 132599231, 132616658, 132622210, 132623810, 132641676, 132607170), as in step 4 of module M00001.
(8) D-Fructose 1,6-bisphosphate => D-Fructose 6-phosphate. D-Fructose 1,6-bisphosphate + H2O <=> D-Fructose 6-phosphate + Orthophosphate (R00762, EC 3.1.3.11). Catalysed by fructose-1,6-bisphosphatase I: 132630619, 132598849, 132603871, 132606824, 132606825, 132627320.

Pyruvate oxidation, pyruvate => acetyl-CoA (module M00307, complete in this genome)
(1) Pyruvate + Thiamin diphosphate => 2-(alpha-Hydroxyethyl)thiamine diphosphate. Pyruvate + Thiamin diphosphate <=> 2-(alpha-Hydroxyethyl)thiamine diphosphate + CO2 (R00014, EC 1.2.4.1, 4.1.1.1). Catalysed by pyruvate dehydrogenase E1 component subunit alpha: 132613769, 132620487, 132641440; pyruvate dehydrogenase E1 component subunit beta: 132632308, 132602512, 132602959, 132641321, 132609209; pyruvate decarboxylase: 132630873, 132621555, 132606779, 132626460.
(2) 2-(alpha-Hydroxyethyl)thiamine diphosphate + Enzyme N6-(lipoyl)lysine <=> [Dihydrolipoyllysine-residue acetyltransferase] S-acetyldihydrolipoyllysine + Thiamin diphosphate (R03270, EC 1.2.4.1). Catalysed by pyruvate dehydrogenase E1 component subunit alpha: 132613769, 132620487, 132641440; pyruvate dehydrogenase E1 component subunit beta: 132632308, 132602512, 132602959, 132641321, 132609209.
(3) [Dihydrolipoyllysine-residue acetyltransferase] S-acetyldihydrolipoyllysine <=> Acetyl-CoA + Enzyme N6-(dihydrolipoyl)lysine. Acetyl-CoA + Enzyme N6-(dihydrolipoyl)lysine <=> CoA + [Dihydrolipoyllysine-residue acetyltransferase] S-acetyldihydrolipoyllysine (R02569, EC 2.3.1.12). Catalysed by pyruvate dehydrogenase E2 component (dihydrolipoyllysine-residue acetyltransferase): 132616197, 132616672, 132602813, 132641793, 132627124.
- Alternative to steps 1-3: Pyruvate => Acetyl-CoA. Pyruvate + CoA + NAD+ <=> Acetyl-CoA + CO2 + NADH + H+ (R00209, EC 1.2.1.104). Catalysed by pyruvate dehydrogenase E1 component subunit alpha: 132613769, 132620487, 132641440; pyruvate dehydrogenase E1 component subunit beta: 132632308, 132602512, 132602959, 132641321, 132609209; dihydrolipoyl dehydrogenase: 132598429, 132604479, 132640319, 132640331; pyruvate dehydrogenase E2 component (dihydrolipoyllysine-residue acetyltransferase): 132616197, 132616672, 132602813, 132641793, 132627124.
(4) Enzyme N6-(dihydrolipoyl)lysine <=> Enzyme N6-(lipoyl)lysine. Enzyme N6-(dihydrolipoyl)lysine + NAD+ <=> Enzyme N6-(lipoyl)lysine + NADH + H+ (R07618, EC 1.8.1.4). Catalysed by dihydrolipoyl dehydrogenase: 132598429, 132604479, 132640319, 132640331.

Further reactions
- alpha-D-Glucose <=> beta-D-Glucose (R01602, EC 5.1.3.3). Catalysed by aldose 1-epimerase: 132632658, 132633192, 132621423, 132622460, 132623184, 132623616, 132623688, 132623779, 132623802.
- beta-D-Glucose => beta-D-Glucose 6-phosphate. ATP + beta-D-Glucose <=> ADP + beta-D-Glucose 6-phosphate (R01600, EC 2.7.1.1). Catalysed by hexokinase: 132645846, 132633420, 132636835, 132625112, 132643620, 132628114.
- alpha-D-Glucose 6-phosphate <=> beta-D-Glucose 6-phosphate (R02739, EC 5.1.3.15, 5.3.1.9). Catalysed by glucose-6-phosphate 1-epimerase: 132634823, 132603372, 132621580, 132622340, 132645490; glucose-6-phosphate isomerase: 132618765, 132627608.
- alpha-D-Glucose 6-phosphate <=> beta-D-Fructose 6-phosphate (R02740, EC 5.3.1.9). Catalysed by glucose-6-phosphate isomerase: 132618765, 132627608.
- D-Fructose 6-phosphate <=> D-Fructose 1,6-bisphosphate. Diphosphate + D-Fructose 6-phosphate <=> Orthophosphate + D-Fructose 1,6-bisphosphate (R00764, EC 2.7.1.90). Catalysed by diphosphate-dependent phosphofructokinase: 132628269, 132617254, 132621260, 132604202.
- D-Glyceraldehyde 3-phosphate => 3-Phospho-D-glycerate. D-Glyceraldehyde 3-phosphate + NADP+ + H2O <=> 3-Phospho-D-glycerate + NADPH + H+ (R01058, EC 1.2.1.9). Catalysed by glyceraldehyde-3-phosphate dehydrogenase (NADP+): 132602988.
- 2,3-Bisphospho-D-glycerate => 2-Phospho-D-glycerate. 2,3-Bisphospho-D-glycerate + H2O <=> 2-Phospho-D-glycerate + Orthophosphate (R09532, EC 3.1.3.80). Catalysed by multiple inositol-polyphosphate phosphatase / 2,3-bisphosphoglycerate 3-phosphatase: 132640411, 132609102.
- Pyruvate <=> Phosphoenolpyruvate. ATP + Pyruvate + Orthophosphate <=> AMP + Phosphoenolpyruvate + Diphosphate (R00206, EC 2.7.9.1). Catalysed by pyruvate, orthophosphate dikinase: 132645036.
- Acetate => Acetyl-CoA. ATP + Acetate + CoA <=> AMP + Diphosphate + Acetyl-CoA (R00235, EC 6.2.1.1). Catalysed by acetyl-CoA synthetase: 132603368, 132624043; acetate/butyrate---CoA ligase: 132604506, 132626643.
- 2-(alpha-Hydroxyethyl)thiamine diphosphate => Acetaldehyde. Acetaldehyde + Thiamin diphosphate <=> 2-(alpha-Hydroxyethyl)thiamine diphosphate (R00755, EC 4.1.1.1). Catalysed by pyruvate decarboxylase: 132630873, 132621555, 132606779, 132626460.
- Acetaldehyde <=> Acetate. Acetaldehyde + NAD+ + H2O <=> Acetate + NADH + H+ (R00710, EC 1.2.1.3). Catalysed by aldehyde dehydrogenase (NAD+): 132632772, 132624156, 132624824, 132624825, 132641369, 132641449, 132626528; aldehyde dehydrogenase family 7 member A1: 132610006, 132633524.
- (S)-Lactate <=> Pyruvate. (S)-Lactate + NAD+ <=> Pyruvate + NADH + H+ (R00703, EC 1.1.1.27). Catalysed by L-lactate dehydrogenase: 132638144, 132609827.
- Ethanol <=> Acetaldehyde. Ethanol + NADP+ <=> Acetaldehyde + NADPH + H+ (R00746, EC 1.1.1.2). Catalysed by alcohol dehydrogenase (NADP+): 132630480, 132631146, 132607032, 132608950.
- Ethanol <=> Acetaldehyde. Ethanol + NAD+ <=> Acetaldehyde + NADH + H+ (R00754, EC 1.1.1.1). Catalysed by alcohol dehydrogenase: 132634698, 132602076; S-(hydroxymethyl)glutathione dehydrogenase / alcohol dehydrogenase: 132610358, 132628177, 132628179, 132615100, 132615681, 132600332, 132604175, 132627557; alcohol dehydrogenase class-P: 132641790, 132627250, 132627252, 132627255, 132634698, 132602076.
- D-Glucose 1-phosphate <=> alpha-D-Glucose 6-phosphate (R00959, EC 5.4.2.2). Catalysed by phosphoglucomutase: 132631803, 132640825, 132641236.

Compounds on the reference map, across all species
Pyruvate; Acetyl-CoA; D-Glucose; Acetate; Oxaloacetate; Thiamin diphosphate; Phosphoenolpyruvate; Acetaldehyde; D-Fructose 6-phosphate; D-Glucose 1-phosphate; Glycerone phosphate; D-Glyceraldehyde 3-phosphate; (S)-Lactate; 3-Phospho-D-glycerate; beta-D-Glucose; 3-Phospho-D-glyceroyl phosphate; alpha-D-Glucose; D-Fructose 1,6-bisphosphate; Ethanol; 2-Phospho-D-glycerate; alpha-D-Glucose 6-phosphate; 2,3-Bisphospho-D-glycerate; beta-D-Glucose 6-phosphate; Salicin; 2-(alpha-Hydroxyethyl)thiamine diphosphate; Arbutin; Arbutin 6-phosphate; Salicin 6-phosphate; Enzyme N6-(lipoyl)lysine; Enzyme N6-(dihydrolipoyl)lysine; [Dihydrolipoyllysine-residue acetyltransferase] S-acetyldihydrolipoyllysine

Modules complete in this genome
- Glycolysis, core module involving three-carbon compounds (M00002)
- Gluconeogenesis, oxaloacetate => fructose-6P (M00003)
- Glycolysis (Embden-Meyerhof pathway), glucose => pyruvate (M00001)
- Pyruvate oxidation, pyruvate => acetyl-CoA (M00307)

Related pathways
- Citrate cycle (TCA cycle); Pentose phosphate pathway; Starch and sucrose metabolism; Pyruvate metabolism; Propanoate metabolism; Carbon fixation by Calvin cycle
